# Bv6_139720_hfgn targets

Organism: Beta vulgaris
Source: PlantRegMap
Method: promoter scan with the factor's binding motif, no further support

Genes with the motif in their promoter (946):
Bv7_173620_ffuo, Bv1_006930_zrye, Bv7_167641z2558, Bv3_060950_utta, Bv8_190140_tmcn, Bv1_009730_jmjd, Bv8_183630_piau, Bv_030780_yako, Bv6_132190_arso, Bv1_009550_niny, Bv5_098450_cqnk, Bv8_197760_izzg, Bv3_070111z915, Bv3_058320_jmyz, Bv6_149490_kpsy, Bv9_216680_uhsz, Bv_029301z3215, Bv9_223860_ddjc, Bv2_046241z622, Bv_009370_qwwe, Bv3_052900_oyqa, Bv2_040100_doow, Bv9_208570_zrwi, Bv7_175630_medm, Bv9_202280_teyt,
Bv4_086490_ason, Bv4_078890_wdzc, Bv8_183530_jksc, Bv6_128860_xkkm, Bv7_175040_odrg, Bv2_039640_mdfo, Bv3_050330_pscf, Bv8_181500_eudj, Bv2_037470_ridj, Bv1_007430_noww, Bv5_100460_xyto, Bv2_045841z605, Bv5_106730_wmjn, Bv1_011620_nxoz, Bv4_093460_wfhh, Bv2_034050_gqeo, Bv8_193450_doak, Bv9_205230_uggx, Bv4_085140_xced, Bv8_183620_guhn, Bv2_035041z382, Bv3_065660_tjht, Bv4_082340_eeuz, Bv_002480_tdss, Bv6_144930_oqgf,
Bv7_170290_oowr, Bv6_139310_njqn, Bv_004530_tfhx, Bv3_058850_sdjs, Bv6_150090_nhyf, Bv5_107200_tcwf, Bv3_057420_ngrs, Bv6_140300_oqec, Bv7_169480_uxot, Bv6_134990_tuiy, Bv6_147900_rhwz, Bv7_165280_dtns, Bv5_102900_mwuh, Bv2_031380_gjas, Bv5_124790_ktxf, Bv3_066750_ziig, Bv_009440_ixgw, Bv7_164720_rare, Bv4_092641z1159, Bv9_211470_yymc, Bv8_186240_gpna, Bv4_071840_cytc, Bv2_041680_wkqr, Bv8_189530_circ, Bv5_113890_romz,
Bv6_152410_cyoe, Bv2_030270_owse, Bv8_201110_mqon, Bv7_167060_xxzd, Bv9_211801z3264, Bv2_028480_henh, Bv1_008730_eygk, Bv7_164000_fgsn, Bv7_175260_zwzc, Bv3_057120_nfgz, Bv9_205920_axss, Bv3_059110_ewcx, Bv5_104350_qhpn, Bv3_053390_tysr, Bv_018771z997, Bv1_015260_dojo, Bv8_183000_wsix, Bv1_008800_xyuj, Bv6_139090_mihw, Bv7_175820_rsco, Bv2_042610_cemu, Bv6_149670_iqkq, Bv2_035241z384, Bv9_214340_xemu, Bv4_072140_wcty,
Bv2_025800_xwai, Bv4_074810_mopu, Bv_040721z7545, Bv7_177560_okyd, Bv7_158020_ikrc, Bv2_043240_aada, Bv7_170390_iege, Bv6_140040_yrit, Bv8_189440_fsfj, Bv4_095830_aore, Bv5_120850_ukak, Bv9_218030_cory, Bv9_205510_opra, Bv5_105100_wgqk, Bv3_054460_tcdj, Bv8_188760_mjap, Bv8_196860_akgk, Bv6_155620_edzn, Bv2_025740_uusf, Bv_012400_afmc, Bv1_004700_otnc, Bv4_077780_umde, Bv7_165470_hrmu, Bv9_223210_chqc, Bv8_199340_zxjy,
Bv6_141110_ycim, Bv_012690_ztpg, Bv3_048660_ficd, Bv8_192520_xxoc, Bv9_215030_dccp, Bv6_142410_ckru, Bv_009340_rcxi, Bv5_108690_tgax, Bv3_055090_xdwj, Bv1_004710_wkku, Bv2_026120_ywts, Bv8_187871z2801, Bv1_002510_zftr, Bv7_163340_wgfg, Bv_004430_srsc, Bv5_101110_yjaa, Bv6_142941z1989, Bv9_222510_ickx, Bv6_130160_gdqw, Bv5_112230_minw, Bv1_010530_prem, Bv7_157390_zcjw, Bv8_185660_wzje, Bv6_128590_ftrf, Bv1_000640_czwr,
Bv4_085790_egcm, Bv7_163840_syeg, Bv7_170350_atkc, Bv1_018980_znfo, Bv8_190590_hnzn, Bv9_221260_wcwg, Bv5_107010_ecgj, Bv7_166400_sugn, Bv1_017130_znzt, Bv1_022660_angp, Bv9_218550_mgrh, Bv_017060_tfow, Bv5_098380_cqwr, Bv6_151450_cndk, Bv8_186520_kqec, Bv_014970_xhmi, Bv1_014130_eyjx, Bv4_073970_cmym, Bv4_091980_wamu, Bv4_075320_jrky, Bv3_053450_aieg, Bv1_018011z243, Bv4_077840_rxsy, Bv4_082660_hjak, Bv8_195480_umzi,
Bv3_056430_dnxq, Bv4_076860_asks, Bv4_092340_smrf, Bv9_217670_xkmg, Bv6_149160_jraq, Bv5_106230_xijh, Bv6_146980_nfrq, Bv5_108190_xjre, Bv5_116540_xooz, Bv4_081220_zwet, Bv9_203630_ukip, Bv9_213491z3296, Bv7_163730_kdcj, Bv7_165260_nqcy, Bv_007860_otox, Bv8_201720_nrge, Bv_015050_qoih, Bv1_014230_quko, Bv_010741z332, Bv2_041880_eput, Bv2_026390_jqjw, Bv9_205191z3052, Bv1_020370_uwew, Bv2_028300_mzkn, Bv7_163561z2377,
Bv8_194460_syor, Bv9_218320_jkgn, Bv2_045181z601, Bv7_166510_djdd, Bv9_207520_gjxd, Bv9_217710_ekjp, Bv5_099750_hegi, Bv7_159440_zzfu, Bv5_122590_iwym, Bv8_196760_wheg, Bv7_169720_pzws, Bv6_151020_scty, Bv4_079550_ziyi, Bv4_087370_goex, Bv6_134510_ftsu, Bv5_097971z1311, Bv1_015780_zezc, Bv5_122230_sssd, Bv8_188200_cftu, Bv4_081861z981, Bv7_179691z2667, Bv6_134580_hshe, Bv2_047300_hknn, Bv_007090_hqsj, Bv8_193690_atna,
Bv_011980_exsm, Bv7_177271z2619, Bv8_185980_mouo, Bv6_134100_jktd, Bv7_159741z2288, Bv7_177240_zgpm, Bv2_033490_atjx, Bv_001430_jzfi, Bv4_084880_azij, Bv3_049610_mogd, Bv4_074690_jaxj, Bv9_211950_ggak, Bv2_044530_gwys, Bv8_183390_mask, Bv7_167930_jcux, Bv9_223470_nwkp, Bv_042471z8692, Bv6_152510_hofy, Bv9_220220_yhtg, Bv8_186491z2744, Bv7_165510_xizh, Bv8_185260_daod, Bv9_209370_sxug, Bv2_036251z399, Bv7_178070_ynmu,
Bv6_147020_ocgc, Bv4_082250_kocy, Bv3_061510_ppry, Bv6_136490_wngt, Bv5_102540_koru, Bv3_051750_qzuz, Bv4_084610_hzmp, Bv9_217320_ofhh, Bv8_181240_ocgi, Bv_004790_dsst, Bv4_096400_jjhw, Bv3_061600_hpkt, Bv6_142020_taea, Bv2_047450_djcr, Bv1_011820_edrr, Bv2_028470_auqs, Bv3_051210_euiy, Bv6_155870_mnuj, Bv_005260_ynpx, Bv7_179360_azwj, Bv7_172070_drpr, Bv2_027540_nmrq, Bv2_041650_xtnr, Bv_019761z1264, Bv3_057330_wdof,
Bv4_073570_nest, Bv2_041781z580, Bv6_151250_nkyw, Bv6_143490_amuj, Bv9_205810_geen, Bv1_023121z322, Bv1_019210_hamc, Bv6_136270_soxt, Bv5_126020_tmyq, Bv1_015490_wamm, Bv2_043350_xhek, Bv6_136500_ftza, Bv6_137810_pdje, Bv9_206550_rqgr, Bv3_060820_aqcz, Bv5_110850_dwmn, Bv8_186040_icfy, Bv6_132390_tjhm, Bv1_010680_pxju, Bv5_101480_imzu, Bv_042161z8459, Bv2_032000_mewc, Bv5_123810_ftie, Bv2_034380_pgqw, Bv_004560_rcsg,
Bv5_099850_gjge, Bv4_086750_ddta, Bv1_003780_zfyk, Bv5_107820_cmoe, Bv4_094140_wscm, Bv9_202680_nqhq, Bv5_116080_prza, Bv7_172940_ttsp, Bv5_102320_zszn, Bv_002950_rknt, Bv5_100390_phns, Bv1_012570_onxp, Bv4_080540_miyg, Bv2_039701z531, Bv3_069550_sijd, Bv3_055140_tjid, Bv5_118840_wjdz, Bv4_095190_rrar, Bv9_221830_jnfi, Bv4_082420_ktgz, Bv4_074220_juow, Bv6_150950_dcji, Bv4_087160_czqy, Bv7_174550_ghkf, Bv5_118850_hhyg,
Bv5_126280_mrmm, Bv_015830_cuqd, Bv5_102530_ukja, Bv_013521z425, Bv7_170320_iepa, Bv6_154740_ypdy, Bv_000501z12, Bv5_100300_pncg, Bv9_214640_tquz, Bv9_226121z3389, Bv9_224351z3340, Bv4_084840_fpqu, Bv8_195370_ofed, Bv4_081200_rtsu, Bv4_095000_mxjo, Bv2_037260_pgtf, Bv7_173920_genx, Bv4_090210_imfk, Bv5_102390_jfkf, Bv6_154110_fupq, Bv1_000350_fwtz, Bv7_166540_ocph, Bv4_079950_wsqm, Bv7_166961z2535, Bv3_052610_iqcn,
Bv3_056490_hthk, Bv7_160220_paak, Bv_006010_ajds, Bv7_170921z2592, Bv8_192320_fhhp, Bv3_068900_gdph, Bv4_078720_ehnk, Bv_019361z1150, Bv6_134420_xnwu, Bv3_056310_udjx, Bv9_215300_mzty, Bv8_186130_dkew, Bv5_110780_hekx, Bv2_028880_mpsx, Bv3_055490_mxet, Bv5_097820_pnrz, Bv9_222840_mzkf, Bv4_097351z1298, Bv1_008491z34, Bv1_005730_mytr, Bv9_215720_dyqz, Bv4_084780_nmdz, Bv9_224230_hiet, Bv6_144350_tscg, Bv4_081130_jiwt,
Bv9_219310_xtxp, Bv6_139060_jsaq, Bv8_194060_eeyd, Bv4_075300_qshd, Bv2_041070_mhzt, Bv1_007500_twzc, Bv8_193360_roco, Bv3_059620_npjf, Bv6_130070_zqkr, Bv2_023850_dpwr, Bv6_140320_fhxg, Bv5_098531z1313, Bv3_053930_gxkr, Bv_000481z8, Bv4_073520_yxjd, Bv_030810_wcry, Bv2_040400_wwnp, Bv7_172050_sdpx, Bv2_036720_qqpj, Bv4_078580_cezp, Bv2_043190_eqpd, Bv_014740_psea, Bv5_126450_aynx, Bv6_147940_riuo, Bv8_199540_tmgz,
Bv9_218270_ssox, Bv_006490_cpjn, Bv2_047560_piyr, Bv9_215390_firz, Bv3_058390_kpaa, Bv5_102700_yhxg, Bv3_047950_agpg, Bv4_083060_qigc, Bv4_086930_xwhd, Bv2_029460_xgxs, Bv6_156161z2249, Bv_011560_xfpu, Bv3_066390_atgi, Bv7_159570_afnu, Bv4_089540_uzph, Bv1_013090_gaqz, Bv_005840_cfsq, Bv9_224670_aurc, Bv7_177070_myzy, Bv_033061z4304, Bv6_143910_tidr, Bv2_029210_mrro, Bv1_021350_xamm, Bv6_135161z1821, Bv_006900_tmiq,
Bv4_089420_mdiu, Bv8_189761z2887, Bv7_160490_knek, Bv3_050300_iyqy, Bv_015880_gjus, Bv2_044900_jizk, Bv3_058370_owae, Bv9_219320_insg, Bv4_084060_ugiy, Bv_003940_ujja, Bv2_047030_yrqd, Bv6_130520_mgwj, Bv2_027300_knuu, Bv9_204450_anoy, Bv4_092260_ddzu, Bv4_095300_woxu, Bv7_168370_ixzw, Bv4_081580_ttqy, Bv4_085560_kqcc, Bv1_020860_sifw, Bv1_010440_wmet, Bv9_223140_qfjy, Bv1_002480_nawq, Bv3_050930_chza, Bv8_194810_jnsn,
Bv9_217930_tufz, Bv9_224180_fmcp, Bv6_133340_zkhw, Bv6_134970_tqkf, Bv6_145031z2081, Bv3_048840_gnkr, Bv9_206881z3077, Bv9_224340_fpui, Bv7_167130_kugn, Bv9_203320_dhma, Bv7_179970_xohp, Bv6_133180_zcrh, Bv4_081880_pwae, Bv_017460_gquy, Bv6_152570_cdhy, Bv9_217270_imao, Bv8_189610_gzmf, Bv9_223830_qeex, Bv1_013020_utdn, Bv4_084660_swcq, Bv9_221950_csrh, Bv8_202120_ezap, Bv3_051440_zeid, Bv5_101350_zccx, Bv3_049680_rihe,
Bv6_133950_yzwc, Bv5_125280_gkqj, Bv_001720_pexn, Bv_008650_oxxg, Bv7_172590_rgyi, Bv7_169610_kcnz, Bv5_113480_aoik, Bv2_040440_jgus, Bv_015400_isox, Bv9_207911z3134, Bv_010731z331, Bv3_067460_akso, Bv4_083000_yect, Bv1_003410_npad, Bv8_184260_wumg, Bv2_047530_uxwj, Bv7_173020_ikts, Bv1_019590_agzp, Bv7_164100_fmpq, Bv3_053330_usan, Bv_034781z4874, Bv3_051730_anun, Bv7_164570_nyhq, Bv4_075350_mmrf, Bv_001880_tmuz,
Bv_008060_ujgo, Bv8_181880_cgpy, Bv6_133380_dqtz, Bv2_045690_ecef, Bv9_215450_dtcs, Bv3_062980_fdrf, Bv_002440_hyag, Bv1_002320_rzqd, Bv_000870_tyut, Bv1_021100_qggr, Bv3_068070_dzsu, Bv6_144130_ohfu, Bv6_139350_iwuj, Bv7_179100_itjc, Bv6_147310_dnqg, Bv_002200_jshe, Bv5_103070_wige, Bv9_203980_yzjw, Bv6_134980_rzan, Bv7_161120_dazp, Bv2_033970_jdmd, Bv5_107281z1390, Bv_000540_hoty, Bv1_014480_kwch, Bv8_193620_qqxn,
Bv5_114420_kcwp, Bv6_136210_omoa, Bv6_153001z2201, Bv6_136980_zfih, Bv6_133420_uzry, Bv5_113080_emnt, Bv9_207280_czqe, Bv3_069921z901, Bv5_116750_zqhy, Bv8_183270_gofx, Bv6_141440_kksy, Bv7_172140_dekw, Bv5_100220_szwz, Bv4_073550_dxeu, Bv1_023330_sokn, Bv6_146280_ztsd, Bv6_151730_wcto, Bv6_152030_xidh, Bv7_159550_zkrf, Bv_003531z107, Bv5_108930_rtsq, Bv7_177480_uona, Bv9_210990_droo, Bv5_112200_huhc, Bv1_012961z135,
Bv4_077050_odcx, Bv4_080490_zeag, Bv1_022290_mzdq, Bv2_030640_jdxh, Bv5_109701z1449, Bv7_171190_fmmm, Bv9_220270_unme, Bv8_196310_nqjr, Bv2_026540_exao, Bv4_080300_ryqr, Bv_009680_chye, Bv8_189380_sppc, Bv6_149970_dkfq, Bv1_013800_omfh, Bv6_144290_iasd, Bv9_203411z3018, Bv6_145400_ufcg, Bv9_205390_jdzu, Bv6_127520_qhsx, Bv5_106980_jzcm, Bv1_014890_dhph, Bv5_122220_arxs, Bv6_146320_zunz, Bv7_167960_onoi, Bv5_119190_xcpe,
Bv5_116260_ttwk, Bv4_094080_jnme, Bv8_197500_kict, Bv5_113410_etsu, Bv3_058281z747, Bv1_012700_zmsw, Bv9_222230_ckjm, Bv6_156111z2242, Bv6_153200_hyqn, Bv_025220_uahk, Bv6_127320_cktt, Bv_000941z26, Bv5_110100_xyhs, Bv2_033890_fypc, Bv7_169590_fdhm, Bv6_129980_jqco, Bv5_124710_ixzy, Bv6_146411z2134, Bv1_020310_knkr, Bv6_130170_xheg, Bv9_206140_tayh, Bv1_004130_pecd, Bv7_180050_gsuk, Bv3_070380_swyn, Bv7_162850_xszu,
Bv3_059580_tthy, Bv9_202460_padn, Bv6_155670_htfa, Bv2_031920_dycc, Bv_004240_dhcc, Bv2_046370_tfke, Bv1_009050_mmqy, Bv7_179010_qhrr, Bv3_048190_mxcd, Bv6_155650_wiuz, Bv_005590_ttnc, Bv9_225760_joyj, Bv5_124630_jpsz, Bv9_214010_kwcc, Bv7_162830_fkjn, Bv3_067930_srrn, Bv5_113340_jfso, Bv_035311z5082, Bv9_210600_saux, Bv2_044630_stwk, Bv3_048640_keji, Bv3_062730_tdtx, Bv5_126010_hoxw, Bv3_053290_oojs, Bv9_223720_chrk,
Bv7_166130_dxyz, Bv6_142420_thrp, Bv7_167720_pooj, Bv6_145811z2112, Bv6_149291z2178, Bv3_064700_hkmt, Bv6_141040_kmip, Bv7_163960_fsog, Bv6_139970_woit, Bv7_177700_dygi, Bv8_189860_jukz, Bv1_022220_ycon, Bv3_061710_eiwy, Bv6_151570_ymdg, Bv2_027450_tnsc, Bv4_071260_anit, Bv2_024010_oxac, Bv5_118580_jfcs, Bv7_170580_aiyc, Bv6_131440_agux, Bv_003531z108, Bv7_175840_seey, Bv2_029030_hznt, Bv6_154120_fnqh, Bv2_037321z432,
Bv1_011630_mwgz, Bv7_180590_ptjp, Bv5_115630_jkwj, Bv8_198780_ouzp, Bv7_178340_czpp, Bv3_068721z862, Bv7_170820_gjwy, Bv_007191z221, Bv5_103210_piuk, Bv7_167111z2540, Bv5_116570_zccg, Bv9_206830_rhgu, Bv_038310_fozp, Bv5_105820_ddrx, Bv4_082680_wswa, Bv6_145870_znnx, Bv3_067850_iocc, Bv2_041310_rnso, Bv4_086560_qcqe, Bv5_123020_txko, Bv8_185230_yuuh, Bv4_088990_hqhd, Bv1_013720_ckar, Bv4_093000_zrfg, Bv5_100560_ajpa,
Bv5_113710_gmoa, Bv7_169430_xmxa, Bv2_032290_mcwz, Bv6_140330_scfz, Bv_016230_xpqs, Bv2_023830_rmwg, Bv9_220320_coip, Bv7_162160_wscq, Bv6_150601z2189, Bv6_140590_rqdw, Bv5_115870_aqnn, Bv1_012640_hnhs, Bv2_030530_xwow, Bv6_136890_dsgd, Bv1_002640_oxhx, Bv6_130050_njrf, Bv_005830_kqnt, Bv9_203740_qpxp, Bv_021131z1469, Bv6_138660_qxdy, Bv5_116070_keco, Bv7_164940_ijzg, Bv6_131170_gezt, Bv2_032790_cfze, Bv8_188750_yfuq,
Bv8_199150_dpsq, Bv8_188280_zqur, Bv9_206790_yded, Bv5_105710_zaas, Bv6_146410_rous, Bv6_130930_qpih, Bv8_202180_fnce, Bv1_007060_zaxs, Bv4_088210_pjmu, Bv6_147680_ottg, Bv1_022040_igoa, Bv8_184421z2720, Bv_016140_yeyi, Bv8_188460_aupr, Bv4_089070_qtra, Bv9_204860_whom, Bv_017521z793, Bv1_005830_tcsw, Bv8_185901z2735, Bv3_067590_npqs, Bv7_179090_riyd, Bv1_006060_daft, Bv3_059810_eges, Bv4_092830_hkem, Bv5_105630_fnye,
Bv_016720_dyqr, Bv9_216780_fqah, Bv4_092410_akat, Bv2_045140_hajd, Bv1_008690_mmma, Bv6_135550_hnzj, Bv8_186340_kajj, Bv_012680_quxm, Bv1_006610_fzga, Bv5_104370_ftua, Bv_003390_znhr, Bv7_159500_weqy, Bv9_220540_qhfe, Bv3_061020_uqxg, Bv1_003830_xsti, Bv8_199170_kush, Bv_008700_pomc, Bv5_098920_ckcm, Bv3_062670_axdx, Bv3_063640_gaoz, Bv1_021110_prxw, Bv5_118930_yzhx, Bv6_146091z2125, Bv2_032050_jons, Bv6_146351z2133,
Bv8_189880_yafe, Bv4_072850_mfxj, Bv4_089630_mtct, Bv5_112280_oqpd, Bv2_033880_shut, Bv1_008980_shaj, Bv7_170500_erng, Bv9_214490_ofji, Bv9_210620_rrno, Bv9_205440_moah, Bv6_133280_ypya, Bv5_110320_inqt, Bv2_039821z539, Bv8_185960_xwgd, Bv7_165520_tntr, Bv_026731z2616, Bv7_165600_txoa, Bv3_064250_cceg, Bv2_042780_fita, Bv2_030660_xein, Bv1_013271z158, Bv6_150830_kuap, Bv6_133870_ymkm, Bv3_057430_ysqe, Bv8_201760_fqjo,
Bv3_062760_auqg, Bv3_066480_ohoh, Bv6_129700_rpfm, Bv4_095080_xigo, Bv2_040130_usnd, Bv2_032070_frcn, Bv3_056640_kgwj, Bv6_136100_dgma, Bv_010510_emcw, Bv5_123740_ttia, Bv8_186510_trnw, Bv6_147010_ggjr, Bv_021131z1468, Bv_001610_oqaz, Bv6_150300_dkty, Bv1_011360_ghcj, Bv1_017990_ztoy, Bv2_032990_jeyh, Bv2_026760_czkr, Bv9_212470_oopc, Bv9_222920_gehj, Bv8_182000_xkic, Bv6_152580_moex, Bv5_121300_uhkr, Bv_006451z202,
Bv4_097340_kxzf, Bv3_053530_ocrf, Bv5_124540_iequ, Bv4_096010_nmdu, Bv5_111541z1535, Bv8_181610_isxs, Bv7_163410_xuyt, Bv6_150900_tppx, Bv7_168250_shzw, Bv3_062430_yzad, Bv8_190410_iueo, Bv1_018720_ckug, Bv7_157980_ceot, Bv8_190421z2906, Bv2_027670_dnti, Bv5_125030_qdzn, Bv5_103110_knze, Bv9_213490_rzuk, Bv4_073010_uswd, Bv9_223160_kwcd, Bv5_109170_ypih, Bv6_139050_onyt, Bv6_141050_tjei, Bv4_071750_dyci, Bv_011650_foiy,
Bv_020771z1409, Bv6_127780_iqru, Bv8_190700_iajz, Bv_006000_cwid, Bv7_160350_pgxr, Bv_002070_optq, Bv6_133780_ykfq, Bv3_065960_ffdt, Bv_030440_qjqd, Bv4_081640_nrei, Bv_012510_pmfa, Bv6_142531z1978, Bv9_210520_tfap, Bv4_085210_heme, Bv3_058380_dqyp, Bv7_171030_idip, Bv5_116120_ztdk, Bv7_161010_ykjm, Bv9_210060_mexq, Bv6_155311z2208, Bv9_218300_aguh, Bv6_131260_fqca, Bv6_133880_ddxm, Bv7_170200_zfta, Bv7_173230_chqm,
Bv4_086610_cugw, Bv6_141690_dmds, Bv4_083430_wfoh, Bv2_034440_iyck, Bv4_077910_asca, Bv1_012290_reei, Bv9_218870_afkp, Bv7_172520_nwsy, Bv5_124990_mqcj, Bv1_021780_heut, Bv1_012081z101, Bv2_032820_aziq, Bv7_173800_yxri, Bv_036091z5385, Bv3_055700_kaxt, Bv7_178560_dfzh, Bv9_222430_awqa, Bv9_218350_wuan, Bv3_070440_wtti, Bv8_186870_mjho, Bv2_033440_hjkw, Bv_014620_arpz, Bv3_054630_ikri, Bv2_032340_wins, Bv3_069720_ciyy,
Bv6_135100_ymzn, Bv3_068500_ymit, Bv6_151330_ydsf, Bv4_075110_mouj, Bv5_100780_rgrk, Bv1_015100_qsdk, Bv4_077930_gwnd, Bv6_147500_cwye, Bv5_103510_qqcc, Bv9_223920_duqd, Bv8_189370_jzmm, Bv_013960_gitg, Bv5_104100_unef, Bv8_195550_zfgu, Bv7_179381z2658, Bv3_059020_fpqp, Bv6_127330_nwyf, Bv1_007740_rjks, Bv_042071z8383, Bv1_009860_nnzz, Bv8_190490_cgqx, Bv3_049930_fnoe, Bv4_071770_aznw, Bv1_005040_jdsz, Bv5_106820_tofq,
Bv2_037250_hqse, Bv3_049470_nias, Bv1_002960_mets, Bv2_039700_hzsd, Bv8_182760_zhur, Bv5_102730_momm, Bv5_120530_koad, Bv7_178880_ojmm, Bv3_056720_thms, Bv7_163010_zxno, Bv8_181010_humy, Bv7_173320_ntcj, Bv2_031180_wtsp, Bv8_185390_yzry, Bv_040240_ikuy, Bv3_058290_paan, Bv_000790_ezhe, Bv7_161970_yagt, Bv3_051160_rkje, Bv9_224270_sdzt, Bv1_015600_ipmh, Bv2_045430_tsax, Bv9_212400_zmns, Bv4_071580_dmtx, Bv_001170_zxjd,
Bv1_013461z165, Bv3_055380_otri, Bv2_027290_turx, Bv6_156041z2236, Bv9_218750_ekdw, Bv1_021970_yuak, Bv9_218860_xede, Bv_005450_zxnk, Bv2_023840_ysyc, Bv9_222850_ycjc, Bv1_006750_ogru, Bv3_063570_fwmi, Bv7_175270_mhgi, Bv8_195470_uykj, Bv4_075970_fyhy, Bv6_154330_cnhx, Bv2_030060_fhkw, Bv5_126231z1763, Bv2_043770_cjqh, Bv6_139800_aeko, Bv2_036030_xhiz
